Solyc03g121840.2 targets
Solanum lycopersicum, PlantRegMap

Method: promoter motif matches that lie in conserved elements or pass the FunTFBS conservation filter

Targets with a functional binding site (FunTFBS) (41):
Solyc02g030340.1, Solyc03g007500.2, Solyc01g073950.2, Solyc03g111560.2, Solyc01g059740.1, Solyc04g074300.2, Solyc01g094470.2, Solyc03g052980.2, Solyc10g036660.1, Solyc05g025600.1, Solyc12g014170.1, Solyc03g098150.2, Solyc03g007440.2, Solyc02g077410.2, Solyc07g045240.2, Solyc04g025590.1, Solyc01g080830.2, Solyc06g071720.1, Solyc07g032240.2, Solyc03g059490.1, Solyc02g065370.2, Solyc03g120780.2, Solyc01g016570.1, Solyc02g083200.2, Solyc01g109890.2,
Solyc12g096300.1, Solyc01g111670.2, Solyc12g014230.1, Solyc05g018750.2, Solyc06g071230.2, Solyc07g064810.2, Solyc02g070650.2, Solyc03g096360.2, Solyc07g041310.2, Solyc03g115480.1, rpl33, FKBP53, Solyc07g054010.1, Solyc09g056200.2, Solyc01g010760.2, Solyc02g082030.2

Targets with a motif in a conserved element (176):
Solyc04g074150.1, Solyc03g121860.1, Solyc11g006550.1, Solyc09g008850.2, Solyc04g071510.2, Solyc09g065280.2, Solyc11g013530.1, Solyc01g109220.2, Solyc01g103020.2, Solyc04g081480.1, Solyc01g090480.2, Solyc06g066760.2, Solyc11g066140.1, Solyc01g008970.2, Solyc01g079180.2, Solyc08g069050.2, Solyc09g061620.2, Solyc12g020000.1, Solyc01g087880.2, Solyc08g078270.2, Solyc07g017820.1, Solyc10g007150.2, Solyc08g008150.1, Solyc06g053820.2, Solyc10g083710.1,
Solyc10g024350.1, Solyc03g044620.2, Solyc08g005020.2, Solyc03g097560.2, Solyc05g005760.2, Solyc08g022070.2, Solyc01g099900.2, Solyc06g084520.2, Solyc10g078960.1, Solyc01g065740.2, Solyc02g064660.1, Solyc07g008160.2, Solyc12g008490.1, Solyc06g082090.2, Solyc02g085280.1, Solyc11g069440.1, Solyc09g091810.1, Solyc10g062040.1, Solyc11g005600.1, Solyc01g008520.2, Solyc09g091370.2, Solyc01g009090.2, Solyc10g080720.1, Solyc02g066980.1, Solyc08g029220.1,
Solyc02g093510.2, Solyc07g009330.2, Solyc08g078840.2, Solyc09g064930.2, Solyc06g068190.1, Solyc08g075510.2, Solyc03g083540.2, Solyc08g077000.1, Solyc06g009210.2, Solyc01g087200.2, Solyc10g074810.1, Solyc00g013180.1, Solyc02g068750.1, Solyc09g075030.2, Solyc10g080070.1, Solyc02g093840.2, Solyc02g088700.2, GH3-4, Solyc04g012140.1, Solyc01g007260.2, Solyc09g007570.1, Solyc07g066290.2, Solyc03g118910.1, Solyc07g045290.2, Solyc12g038460.1,
Solyc02g089320.2, Solyc09g075130.2, Solyc07g066380.2, Solyc11g006380.1, Solyc09g011360.2, Solyc02g090140.1, Solyc02g093890.1, Solyc11g044660.1, Solyc10g018950.1, Solyc02g064670.1, Solyc01g100380.2, Solyc11g069790.1, Solyc12g010550.1, Solyc02g083840.1, Solyc02g082000.2, phyA, Solyc06g083010.1, Solyc10g074980.1, Solyc05g006330.1, Solyc07g045010.2, Solyc07g053670.2, Solyc07g008830.1, Solyc06g007200.2, Solyc08g006020.2, Solyc10g085060.1,
Solyc07g041210.2, Solyc07g022760.2, Solyc08g013940.2, Solyc08g065580.1, Solyc09g075430.2, Solyc12g098630.1, Solyc07g064510.2, Solyc07g040970.1, Solyc07g008270.2, Solyc04g007550.2, Solyc08g065490.2, Solyc07g054670.2, Solyc00g022080.1, Solyc12g089280.1, Solyc06g008470.1, Solyc09g010330.2, Solyc04g063290.2, Solyc02g068230.2, Solyc04g011580.2, Solyc01g103090.2, Solyc06g082220.2, Solyc06g075180.1, Solyc07g040720.2, Solyc01g108410.1, Solyc00g023710.1,
Solyc12g049330.1, Solyc01g060070.2, Solyc08g068310.2, Solyc07g008950.2, Solyc07g065170.2, Solyc04g077720.1, Solyc01g091650.2, Solyc05g009900.1, Solyc12g035870.1, Solyc01g108180.2, Solyc08g082320.2, Solyc11g011480.1, Solyc08g081150.2, Solyc10g083280.1, Solyc10g079090.1, Solyc11g005680.1, Solyc05g018340.2, Solyc06g084300.1, Solyc08g066120.2, ats1, Solyc03g032150.2, Solyc06g006100.2, Solyc02g067910.1, Solyc01g102810.2, Solyc09g009090.2,
MAPK12, Solyc06g072340.2, Solyc12g096180.1, Solyc06g008440.1, Solyc03g063880.2, Solyc10g006070.2, Solyc01g096580.2, Solyc02g093690.2, Solyc03g117290.1, Solyc00g023590.2, Solyc05g006610.2, Solyc06g066660.2, Solyc09g050120.1, Solyc09g097860.2, Solyc03g118510.2, Solyc03g082870.2, Solyc00g058890.1, Solyc11g066900.1, Solyc04g056350.1, Solyc01g081010.2, Solyc05g014540.2, Solyc06g005590.2, Solyc07g049120.1, Solyc02g068030.1, Solyc10g006760.2,
Solyc04g016050.2
